Phospholipid biosynthesis in Thermostichus lividus PCC 6715

Genome GCF_002754935.1 (Cyanobacteriota); 4 of 8 orthologous groups present.

- PlsC, 1-acyl-sn-glycerol-3-phosphate acyltransferase (COG0204; EC 2.3.1.51): BRW62_RS04545 (WP_099798466.1, 220 aa), BRW62_RS04605 (WP_099798474.1, 458 aa), BRW62_RS04800 (WP_227517580.1, 224 aa), BRW62_RS10135 (WP_099799326.1, 227 aa)
- CdsA, CDP-diglyceride synthetase (COG0575; EC 2.7.7.41): BRW62_RS00590 (WP_099797631.1, 289 aa)
- Cls, Phosphatidylserine/phosphatidylglycerophosphate/cardiolipin synthase (COG1502; EC 2.7.8.8): BRW62_RS07320 (WP_227517298.1, 504 aa)
- PgsA, Phosphatidylglycerophosphate synthase (COG0558; EC 2.7.8.5): BRW62_RS11905 (WP_099799599.1, 169 aa)
Not found in this genome: PlsB (COG2937), Psd (COG0688), PgpA (COG1267), PgpB (COG0671)
